Organism: Loxodonta africana. Proteins placed by automatic annotation (unreviewed entries).

Member: L-serine-phosphatidylethanolamine phosphatidyltransferase (EC 2.7.8.29). Genes: ENSLAFG00000002121.3 (G3SPV6)
  a 1,2-diacyl-sn-glycero-3-phosphoethanolamine + L-serine = a 1,2-diacyl-sn-glycero-3-phospho-L-serine + ethanolamine [RHEA:27606]
  1-octadecanoyl-2-(4Z,7Z,10Z,13Z,16Z,19Z-docosahexaenoyl)-sn-glycero-3-phosphoethanolamine + L-serine = 1-octadecanoyl-2-(4Z,7Z,10Z,13Z,16Z,19Z-docosahexaenoyl)-sn-glycero-3-phosphoserine + ethanolamine [RHEA:41492]
  1-octadecanoyl-2-(5Z,8Z,11Z,14Z)-eicosatetraenoyl-sn-glycero-3-phosphoethanolamine + L-serine = 1-octadecanoyl-2-(5Z,8Z,11Z,14Z)-eicosatetraenoyl-sn-glycero-3-phosphoserine + ethanolamine [RHEA:41500]
  1-octadecanoyl-2-(9Z-octadecenoyl)-sn-glycero-3-phosphoethanolamine + L-serine = 1-octadecanoyl-2-(9Z-octadecenoyl)-sn-glycero-3-phospho-L-serine + ethanolamine [RHEA:40795]
  1-hexadecanoyl-2-(9Z-octadecenoyl)-sn-glycero-3-phosphoethanolamine + L-serine = 1-hexadecanoyl-2-(9Z-octadecenoyl)-sn-glycero-3-phospho-L-serine + ethanolamine [RHEA:41484]
  1-(1Z-octadecenyl)-2-(4Z,7Z,10Z,13Z,16Z,19Z-docosahexaenoyl)-sn-glycero-3-phosphoethanolamine + L-serine = 1-(1Z-octadecenyl)-2-(4Z,7Z,10Z,13Z,16Z,19Z-docosahexaenoyl)-sn-glycero-3-phospho-L-serine + ethanolamine [RHEA:41496]
  1-(1Z-octadecenyl)-2-(5Z,8Z,11Z,14Z- eicosatetraenoyl)-sn-glycero-3-phosphoethanolamine + L-serine = 1-(1Z-octadecenyl)-2-(5Z,8Z,11Z,14Z-eicosatetraenoyl)-sn-glycero-3-phospho-L-serine + ethanolamine [RHEA:41604]
  1-hexadecanoyl-2-(4Z,7Z,10Z,13Z,16Z,19Z-docosahexaenoyl)-sn-glycero-3-phosphoethanolamine + L-serine = 1-hexadecanoyl-2-(4Z,7Z,10Z,13Z,16Z,19Z-docosahexaenoyl)-sn-glycero-3-phosphoserine + ethanolamine [RHEA:41488]
  1-(1Z-octadecenyl)-2-(9Z-octadecenoyl)-sn-glycero-3-phosphoethanolamine + L-serine = 1-(1Z-octadecenyl)-2-(9Z-octadecenoyl)-sn-glycero-3-phospho-L-serine + ethanolamine [RHEA:41600]
Member: L-serine-phosphatidylethanolamine phosphatidyltransferase (EC 2.7.8.29). Genes: ENSLAFG00000000061.3 (G3SL13)
  a 1,2-diacyl-sn-glycero-3-phosphoethanolamine + L-serine = a 1,2-diacyl-sn-glycero-3-phospho-L-serine + ethanolamine [RHEA:27606]
  a 1,2-diacyl-sn-glycero-3-phosphocholine + L-serine = a 1,2-diacyl-sn-glycero-3-phospho-L-serine + choline [RHEA:45088]

Pathway: phosphatidylserine biosynthesis (phospholipid metabolism) in Loxodonta africana.
